TCA cycle in Flagellatimonas centrodinii R2A-3

Genome GCF_016918765.2 (Gammaproteobacteria); 12 of 16 orthologous groups present.

- GltA, Citrate synthase (COG0372; EC 2.3.3.16): JN531_RS06115 (WP_228347975.1, 431 aa), JN531_RS06980 (WP_228348142.1, 384 aa)
  oxaloacetate + acetyl-CoA + H2O = citrate + CoA + H(+)
- AcnA, Aconitase A (COG1048; EC 4.2.1.3): JN531_RS05035 (WP_228347768.1, 865 aa), JN531_RS14185 (WP_228349514.1, 888 aa)
  citrate = D-threo-isocitrate
- LeuB, Isocitrate dehydrogenase (COG0473; EC 1.1.1.42): JN531_RS04365 (WP_228347636.1, 343 aa), JN531_RS14905 (WP_228349640.1, 358 aa)
  D-threo-isocitrate + NADP(+) = 2-oxoglutarate + CO2 + NADPH
- SucA, 2-oxoglutarate dehydrogenase complex, dehydrogenase (E1) component (COG0567; EC 1.2.4.2): JN531_RS15470 (WP_228349750.1, 948 aa)
  N(6)-[(R)-lipoyl]-L-lysyl-[protein] + 2-oxoglutarate + H(+) = N(6)-[(R)-S(8)-succinyldihydrolipoyl]-L-lysyl-[protein] + CO2
- SucD, Succinyl-CoA synthetase, alpha subunit (COG0074; EC 6.2.1.5): JN531_RS09360 (WP_228348606.1, 288 aa)
  succinate + ATP + CoA = succinyl-CoA + ADP + phosphate
- SucC, Succinyl-CoA synthetase, beta subunit (COG0045; EC 6.2.1.5): JN531_RS09355 (WP_228348605.1, 387 aa)
  succinate + ATP + CoA = succinyl-CoA + ADP + phosphate
- SdhA, Succinate dehydrogenase, flavoprotein subunit (COG1053; EC 1.3.5.1): JN531_RS05455 (WP_228347849.1, 561 aa), JN531_RS05735 (WP_228347901.1, 575 aa), JN531_RS15980 (WP_228349849.1, 597 aa)
  a quinone + succinate = fumarate + a quinol
- SdhB/FrdB, Succinate dehydrogenase, Fe-S protein subunit (COG0479; EC 1.3.5.1): JN531_RS15975 (WP_228349848.1, 261 aa)
  a quinone + succinate = fumarate + a quinol
- TtdA, Fumarate hydratase class I, N-terminal domain (COG1951; EC 4.2.1.2): JN531_RS14355 (WP_228349548.1, 506 aa)
  (S)-malate = fumarate + H2O
- FumA, Fumarate hydratase class I, C-terminal domain (COG1838; EC 4.2.1.2): JN531_RS14355 (WP_228349548.1, 506 aa)
  (S)-malate = fumarate + H2O
- FumC, Fumarase hydratase, class II (COG0114; EC 4.2.1.2): JN531_RS14350 (WP_228349547.1, 457 aa)
  (S)-malate = fumarate + H2O
- Mdh, Malate dehydrogenase (COG0039; EC 1.1.1.37): JN531_RS06380 (WP_228348024.1, 325 aa)
  (S)-malate + NAD(+) = oxaloacetate + NADH + H(+)
Not found in this genome: AcnB (COG1049), Icd (COG0538), IcdM (COG2838), AllD (COG2055)
